# Coenzyme metabolism > chlorophyll metabolism > chlorophyll catabolism > chlorophyll b reductase complex > component NOL

Organism: Zea mays
Source: MapMan bin assignment (MapMan store resource 537)

Genes assigned to this bin (1):
- LOC100280491 (short-chain dehydrogenase/reductase SDR)

Identifier: 7.13.2.4.2
Parent bin: Coenzyme metabolism > chlorophyll metabolism > chlorophyll catabolism > chlorophyll b reductase complex
